Organism: Lotus japonicus
Source: MapMan bin assignment (PLAZA 5.0)

Genes assigned to this bin (1):
- Lj1g0006843

MapMan bin: Phytohormone action > jasmonic acid > biosynthesis > phospholipase A (DAD1)
Identifier: 11.7.1.1
Parent bin: Phytohormone action > jasmonic acid > biosynthesis
